Organism: Tetrapyrgos nigripes. Proteins placed by automatic annotation (unreviewed entries).

Other members. Genes: D9758_008104 (A0A8H5GHH7), D9758_008117 (A0A8H5GHJ4), D9758_000321 (A0A8H5H1V6), D9758_002536 (A0A8H5LTZ5)

Pathway: protein sumoylation (protein modification) in Tetrapyrgos nigripes.
